Pentose phosphate pathway in Colwellia psychrerythraea 34H

Class: Carbohydrate degradation. Proteins placed by automatic annotation (unreviewed entries).

Sub-pathway: D-ribulose 5-phosphate from D-glucose 6-phosphate (oxidative stage)
Step 1 of 3: glucose-6-phosphate dehydrogenase (NADP(+)) (EC 1.1.1.49); glucose-6-phosphate dehydrogenase [NAD(P)(+)] (EC 1.1.1.363). Genes: zwf (CPS_2281, Q482L6)
  D-glucose 6-phosphate + NADP(+) = 6-phospho-D-glucono-1,5-lactone + NADPH + H(+) [RHEA:15841]
Step 2 of 3: 6-phosphogluconolactonase (EC 3.1.1.31). Genes: pgl (CPS_2282, Q482L5)
  6-phospho-D-glucono-1,5-lactone + H2O = 6-phospho-D-gluconate + H(+) [RHEA:12556]
Step 3 of 3: phosphogluconate dehydrogenase (NADP(+)-dependent, decarboxylating) (EC 1.1.1.44). Genes: gnd (CPS_2341, Q482F7)
  6-phospho-D-gluconate + NADP(+) = D-ribulose 5-phosphate + CO2 + NADPH [RHEA:10116]
